AA54G00334 targets
Aethionema arabicum, PlantRegMap

Method: promoter motif matches that lie in conserved elements or pass the FunTFBS conservation filter

Targets with a functional binding site (FunTFBS) (54):
AA61G00643, AA34G00014, AA39G00171, AA11G00010, AA31G00086, AA2G00036, AA6G00317, AA32G00719, AA8G00260, AA26G00091, AA32G00589, AA87G00158, AA61G00659, AA75G00005, AA53G01372, AA43G00079, AA43G00078, AA32G00579, AA38G00023, AA6G00168, AA31G00303, AA77G00010, AA40G00382, AA3G00221, AA54G00262,
AA53G00277, AA46G00018, AA40G00379, AA53G00520, AA21G00429, AA26G00029, AA832G00003, AA53G00773, AA61G00172, AA57G00346, AA43G00095, AA53G00772, AA30G00274, AA53G01172, AA19G00442, AA5G00034, AA5G00159, AA1G00173, AA2G00088, AA53G00519, AA3G00161, AA3G00220, AA30G00367, AA53G00523, AA17G00127,
AA100G00001, AA10G00225, AA54G00234, AA310G00001

Targets with a motif in a conserved element (226):
AA102G00196 AA102G00288 AA103G00008 AA105G00005 AA109G00024 AA10G00085 AA10G00176 AA10G00329 AA112G00002 AA116G00001 AA11G00111 AA11G00141 AA123G00065 AA123G00117 AA12G00026 AA134G00024 AA135G00004 AA139G00006 AA13G00028 AA13G00041 AA13G00046 AA14G00046 AA14G00049 AA14G00090 AA15G00101
AA15G00102 AA15G00268 AA17G00045 AA17G00101 AA18G00072 AA18G00174 AA18G00216 AA196G00001 AA198G00003 AA198G00004 AA198G00015 AA19G00354 AA19G00371 AA19G00452 AA1G00058 AA1G00076 AA1G00151 AA20G00028 AA21G00383 AA21G00536 AA228G00021 AA228G00022 AA232G00006 AA248G00002 AA24G00038
AA24G00053 AA26G00046 AA26G00052 AA26G00161 AA26G00212 AA26G00215 AA26G00221 AA26G00226 AA26G00247 AA26G00272 AA26G00312 AA26G00379 AA26G00430 AA26G00435 AA26G00448 AA26G00499 AA26G00606 AA26G00717 AA26G00744 AA26G00779 AA26G00784 AA26G00802 AA271G00007 AA27G00069 AA27G00183
AA29G00094 AA29G00117 AA29G00138 AA29G00139 AA29G00195 AA29G00210 AA29G00253 AA29G00269 AA2G00103 AA2G00160 AA30G00073 AA30G00115 AA30G00247 AA30G00282 AA30G00284 AA313G00001 AA31G00053 AA31G00107 AA31G00272 AA31G00281 AA31G00361 AA31G00366 AA31G00456 AA31G00545 AA31G00578
AA31G00643 AA31G00646 AA31G00686 AA31G00716 AA31G00865 AA32G00261 AA32G00316 AA32G00317 AA32G00585 AA32G00587 AA32G00633 AA32G00652 AA32G00656 AA32G00934 AA32G00990 AA32G01023 AA32G01030 AA32G01056 AA32G01219 AA33G00060 AA33G00352 AA36G00024 AA394G00010 AA39G00070 AA39G00290
AA39G00318 AA39G00408 AA39G00438 AA39G00441 AA39G00452 AA39G00533 AA39G00809 AA3G00036 AA3G00171 AA3G00260 AA403G00008 AA40G00137 AA40G00249 AA40G00250 AA40G00320 AA40G00664 AA40G00665 AA44G00163 AA44G00340 AA44G00422 AA44G00504 AA44G00657 AA44G00686 AA46G00013 AA46G00045
AA46G00112 AA46G00142 AA46G00173 AA46G00175 AA503G00001 AA52G00023 AA52G00054 AA53G00259 AA53G00308 AA53G00321 AA53G00583 AA53G00588 AA53G00918 AA53G01036 AA53G01059 AA53G01102 AA53G01129 AA53G01143 AA53G01169 AA53G01310 AA53G01320 AA53G01335 AA53G01336 AA53G01429 AA54G00186
AA54G00187 AA55G00023 AA57G00062 AA57G00104 AA57G00188 AA57G00224 AA57G00285 AA57G00326 AA57G00354 AA57G00466 AA58G00009 AA595G00001 AA5G00025 AA5G00050 AA61G00097 AA61G00099 AA61G00225 AA61G00339 AA61G00346 AA61G00399 AA61G00518 AA61G00551 AA61G00640 AA61G00684 AA62G00066
AA63G00001 AA65G00041 AA65G00141 AA65G00257 AA65G00318 AA68G00045 AA6G00014 AA6G00034 AA6G00092 AA6G00298 AA6G00315 AA715G00001 AA74G00030 AA78G00019 AA79G00013 AA81G00052 AA87G00213 AA87G00385 AA8G00049 AA8G00195 AA8G00302 AA91G00006 AA93G00125 AA93G00126 AA96G00083
AA9G00045
